TJP2: predicted functional interactions
Reactome functional interaction network. Organism: Homo sapiens.

- TJP2 has a predicted functional interaction (classifier score) with CLDN1 (0.94), CTNNA1 (0.92), CTNNB1 (0.90), OCLN (0.89), TJP1 (0.89).